Pathway: Benzoate degradation - Paenibacillus kribbensis
KEGG pathway pkb00362
Organism: Paenibacillus kribbensis (Prokaryotes > Bacteria > Bacilli > Paenibacillus)
The steps and any description are KEGG's general ones. This genome's genes are matched to them by orthology.
Class: Metabolism > Xenobiotics biodegradation and metabolism

Reactions:
Cyclohexane-1-carboxylate => trans-4-Hydroxycyclohexanecarboxylate. Cyclohexane-1-carboxylate + 2 Reduced ferredoxin + Oxygen + 2 H+ <=> trans-4-Hydroxycyclohexanecarboxylate + 2 Oxidized ferredoxin + H2O (R13327, EC 1.14.15.40). Catalysed by 3-phenylpropionate/trans-cinnamate dioxygenase ferredoxin reductase component: B4V02_00775; ferredoxin, 2Fe-2S: B4V02_10425.
Catechol => 2-Hydroxymuconate semialdehyde. Catechol + Oxygen <=> 2-Hydroxymuconate semialdehyde (R00816, EC 1.13.11.2). Catalysed by catechol 2,3-dioxygenase: B4V02_11920.
2-Hydroxymuconate <=> gamma-Oxalocrotonate (R03966, EC 5.3.2.6). Catalysed by 4-oxalocrotonate tautomerase: B4V02_17485.
(S)-3-Hydroxybutanoyl-CoA => Acetoacetyl-CoA. (S)-3-Hydroxybutanoyl-CoA + NADP+ <=> Acetoacetyl-CoA + NADPH + H+ (R01976, EC 1.1.1.157). Catalysed by 3-hydroxybutyryl-CoA dehydrogenase: B4V02_10725.
Acetoacetyl-CoA => Acetyl-CoA. 2 Acetyl-CoA <=> CoA + Acetoacetyl-CoA (R00238, EC 2.3.1.9). Catalysed by acetyl-CoA C-acetyltransferase: B4V02_16115.
3-Sulfocatechol => 2-Hydroxymuconate. 3-Sulfocatechol + Oxygen + H2O <=> 2-Hydroxymuconate + Sulfite (R07795, EC 1.13.11.2). Catalysed by catechol 2,3-dioxygenase: B4V02_11920.
